D-ribose degradation in Labrys okinawensis

Class: Carbohydrate metabolism. Proteins placed by automatic annotation (unreviewed entries).

Sub-pathway: D-ribose 5-phosphate from beta-D-ribopyranose
Step 2 of 2: ribokinase (EC 2.7.1.15). Genes: rbsK (C5L14_07375, A0A2S9QEH1), rbsK (C5L14_04930, A0A2S9QGW1)
  D-ribose + ATP = D-ribose 5-phosphate + ADP + H(+) [RHEA:13697]
